Glutathione biosynthesis in Geopseudomonas sagittaria

Class: Sulfur metabolism. Proteins placed by automatic annotation (unreviewed entries).

Sub-pathway: glutathione from L-cysteine and L-glutamate
Step 1 of 2: glutamate--cysteine ligase (EC 6.3.2.2). Genes: gshA (SAMN05216229_10522, A0A1I5SNL3)
  L-cysteine + L-glutamate + ATP = gamma-L-glutamyl-L-cysteine + ADP + phosphate + H(+) [RHEA:13285]
Step 2 of 2: glutathione synthase (EC 6.3.2.3). Genes: gshB (SAMN05216229_104199, A0A1I5S5A3)
  gamma-L-glutamyl-L-cysteine + glycine + ATP = glutathione + ADP + phosphate + H(+) [RHEA:13557]
